Taurine and hypotaurine metabolism - Prevotella scopos
KEGG pathway pscj00430
Organism: Prevotella scopos (Prokaryotes > Bacteria > Bacteroidota > Prevotella)
The steps and any description are KEGG's general ones. This genome's genes are matched to them by orthology.
Only part of this genome's gene assignments is listed here.
Class: Metabolism > Metabolism of other amino acids

Phosphate acetyltransferase-acetate kinase pathway, acetyl-CoA => acetate (module M00579, complete in this genome):
1) Acetyl-CoA <=> Acetyl phosphate. Acetyl-CoA + Orthophosphate <=> CoA + Acetyl phosphate (R00230, EC 2.3.1.8). Catalysed by phosphate acetyltransferase: pta (J4856_11430).
2) Acetyl phosphate <=> Acetate. ATP + Acetate <=> ADP + Acetyl phosphate (R00315, EC 2.7.2.1). Catalysed by acetate kinase: J4856_11435.

Modules complete in this genome:
* Phosphate acetyltransferase-acetate kinase pathway, acetyl-CoA => acetate (M00579)
